Polypeptide chain elongation in Paracoccus isoporae

Class: Protein biosynthesis. Proteins placed by automatic annotation (unreviewed entries).

Other members. Genes: efp (SAMN05421538_101584, A0A1G6UMD2)
